RNA processing > pre-RNA splicing > U2-type-intron-specific major spliceosome > U1/U2/U4/U5-associated Sm accessory ribonucleoprotein complex > component Sm-F
Marchantia polymorpha, MapMan bin assignment (MapMan store resource 538)

Identifier: 16.1.1.6.6
Parent bin: RNA processing > pre-RNA splicing > U2-type-intron-specific major spliceosome > U1/U2/U4/U5-associated Sm accessory ribonucleoprotein complex

Genes assigned to this bin (1):
- mapoly0052s0043
